Organism: Drosophila mauritiana. Proteins placed by automatic annotation (unreviewed entries).

Sub-pathway: S-adenosylmethioninamine from S-adenosyl-L-methionine
Step 1 of 1: adenosylmethionine decarboxylase (EC 4.1.1.50). Genes: LOC117140102 (A0A6P8JQL4)
  S-adenosyl-L-methionine + H(+) = S-adenosyl 3-(methylsulfanyl)propylamine + CO2 [RHEA:15981]

Pathway: S-adenosylmethioninamine biosynthesis (amine and polyamine biosynthesis) in Drosophila mauritiana.
